Pyruvate metabolism in Actinobaculum massiliense FC3
Subsystem of EMBL GEMs Actinobaculum massiliense FC3, a genome-scale metabolic model of Actinobaculum massiliense FC3. It holds 8 reactions and 9 genes.
The model file names no subsystems; reactions are grouped by the subsystem or pathway that their identifiers have in BiGG, VMH, KEGG or MetaCyc, so a group may be only a fragment of its pathway.

1. Acetate kinase, EC 2.7.2.15
   Acetate + ATP <-> Acetyl phosphate + ADP  (cytosol)
   Genes: WP_007001543.1

2. Phosphotransacetylase, EC 2.3.1.8
   Acetyl-CoA + Phosphate <-> Acetyl phosphate + CoA  (cytosol)
   Genes: WP_081586580.1

3. D-Lactaldehyde NAD+ oxidoreductase (glutathione-formylating)
   Reduced glutathione + D-Lactaldehyde + NAD+ <-> H+ + (R)-S-Lactoylglutathione + NADH  (cytosol)
   Genes: WP_007000248.1

4. Oxaloacetate decarboxylase, EC 4.1.1.3
   H+ + Oxaloacetate -> CO2 + Pyruvate  (cytosol)
   Genes: WP_007001770.1

5. Pyruvate formate lyase, EC 2.3.1.54
   CoA + Pyruvate -> Acetyl-CoA + Formate  (cytosol)
   Genes: WP_007001546.1 or (WP_007001546.1 and WP_007001548.1)

6. Acetaldehyde dehydrogenase (acetylating), EC 1.2.1.10
   Acetaldehyde + CoA + NAD+ <-> Acetyl-CoA + H+ + NADH  (cytosol)
   Genes: WP_058120646.1

7. Alcohol dehydrogenase  reverse rxn  acetaldehyde   ethanol, EC 1.1.1.71
   Acetaldehyde + H+ + NADH -> Ethanol + NAD+  (cytosol)
   Genes: WP_007001658.1

8. Alcohol dehydrogenase (ethanol), EC 1.1.1.71
   Ethanol + NAD+ <-> Acetaldehyde + H+ + NADH  (cytosol)
   Genes: WP_007000248.1 or WP_007000500.1 or WP_007001658.1